IMP biosynthesis via salvage pathway in Klebsiella pneumoniae subsp. pneumoniae MGH 78578

Class: Purine metabolism. Proteins placed by automatic annotation (unreviewed entries).

Sub-pathway: IMP from hypoxanthine
Step 1 of 1: hypoxanthine phosphoribosyltransferase (EC 2.4.2.8). Genes: hpt (KPN_00133, A6T4S2)
  GMP + diphosphate = guanine + 5-phospho-alpha-D-ribose 1-diphosphate [RHEA:25424]
  IMP + diphosphate = hypoxanthine + 5-phospho-alpha-D-ribose 1-diphosphate [RHEA:17973]

Sub-pathway: IMP from inosine
Step 1 of 1: inosine kinase (EC 2.7.1.73). Genes: gsk (KPN_00458, A6T5N8)
  inosine + ATP = IMP + ADP + H(+) [RHEA:21140]
  guanosine + ATP = GMP + ADP + H(+) [RHEA:27710]
